FMN biosynthesis in Roseateles asaccharophilus

Class: Cofactor biosynthesis. Proteins placed by automatic annotation (unreviewed entries).

Sub-pathway: FMN from riboflavin (ATP route)
Step 1 of 1: riboflavin kinase (EC 2.7.1.26); FAD synthase (EC 2.7.7.2). Genes: DFR39_102394 (A0A4V3CK26)
  riboflavin + ATP = FMN + ADP + H(+) [RHEA:14357]
  FMN + ATP + H(+) = FAD + diphosphate [RHEA:17237]
